Ligases: forming carbon-carbon bonds (EC 6.4) in the metabolic network misc_iNJ661m of Mycobacterium tuberculosis (strain ATCC 25618 / H37Rv)

- Pyruvate carboxylase (PC): hydrogencarbonate + ATP + pyruvate => ADP + H(+) + oxaloacetate + phosphate [cytoplasm]. Genes: dut or pca. EC 6.4.1.1
- acetyl-CoA carboxylase (ACCOACr): hydrogencarbonate + acetyl-CoA + ATP <=> malonyl-CoA + ADP + H(+) + phosphate [cytoplasm]. Genes: (accD3 and accD5) or (accD5 and accE5). EC 6.4.1.2
